One subsystem of EMBL GEMs Terrimicrobium sacchariphilum NM 5, a genome-scale metabolic model of Terrimicrobium sacchariphilum NM 5: 3 reactions and 3 genes.
The model file names no subsystems; reactions are grouped by the subsystem or pathway that their identifiers have in BiGG, VMH, KEGG or MetaCyc, so a group may be only a fragment of its pathway.

1. Dihydroneopterin aldolase
   Dihydroneopterin → Glycolaldehyde + 2 Amino 4 hydroxy 6 hydroxymethyl 7 8 dihydropteridine  (cytosol)
   Genes: WP_075079660.1

2. Dihydropteroate synthase
   4-Aminobenzoate + 2 Amino 4 hydroxy 6 hydroxymethyl 7 8 dihydropteridine → Dihydropteroate + H2O  (cytosol)
   Genes: WP_075077624.1

3. PABB, EC 2.6.1.85
   Chorismate + Ammonium → 4-amino-4-deoxychorismate + H2O  (cytosol)
   Genes: WP_075079691.1

Subsystem: Folate biosynthesis